FMN biosynthesis in Croceibacterium soli

Class: Cofactor biosynthesis. Proteins placed by automatic annotation (unreviewed entries).

Sub-pathway: FMN from riboflavin (ATP route)
Step 1 of 1: riboflavin kinase (EC 2.7.1.26); FAD synthase (EC 2.7.7.2). Genes: GRI75_00500 (A0A6I4UM70)
  riboflavin + ATP = FMN + ADP + H(+) [RHEA:14357]
  FMN + ATP + H(+) = FAD + diphosphate [RHEA:17237]
